Riboflavin biosynthesis in Pseudomonas brassicacearum

Class: Cofactor biosynthesis. Proteins placed by automatic annotation (unreviewed entries).

Sub-pathway: 2-hydroxy-3-oxobutyl phosphate from D-ribulose 5-phosphate
Step 1 of 1: 3,4-dihydroxy-2-butanone-4-phosphate synthase (EC 4.1.99.12). Genes: ribB (BK659_01820, A0A423HCT7), ribB (BK660_10995, A0A423I6M1)
  D-ribulose 5-phosphate = (2S)-2-hydroxy-3-oxobutyl phosphate + formate + H(+) [RHEA:18457]

Sub-pathway: 5-amino-6-(D-ribitylamino)uracil from GTP
Step 1 of 4: GTP cyclohydrolase II (EC 3.5.4.25). Genes: ribA (BK659_01850, A0A423HCU3), ribA (BK660_11025, A0A423I6Z2)
  GTP + 4 H2O = 2,5-diamino-6-hydroxy-4-(5-phosphoribosylamino)-pyrimidine + formate + 2 phosphate + 3 H(+) [RHEA:23704]
Step 2 of 4: diaminohydroxyphosphoribosylaminopyrimidine deaminase (EC 3.5.4.26); 5-amino-6-(5-phosphoribosylamino)uracil reductase (EC 1.1.1.193). Genes: BK659_01810 (A0A423HCR6), BK660_10985 (A0A423I6V9)
  2,5-diamino-6-hydroxy-4-(5-phosphoribosylamino)-pyrimidine + H2O + H(+) = 5-amino-6-(5-phospho-D-ribosylamino)uracil + NH4(+) [RHEA:21868]
  5-amino-6-(5-phospho-D-ribitylamino)uracil + NADP(+) = 5-amino-6-(5-phospho-D-ribosylamino)uracil + NADPH + H(+) [RHEA:17845]

Sub-pathway: riboflavin from 2-hydroxy-3-oxobutyl phosphate and 5-amino-6-(D-ribitylamino)uracil
Step 1 of 2: 6,7-dimethyl-8-ribityllumazine synthase (EC 2.5.1.78). Genes: ribH (BK659_19790, A0A423H2U0), ribH (BK659_01825, A0A423HD56), ribH (BK660_11000, A0A423I757), ribH (BK660_07665, A0A423ICG0)
  (2S)-2-hydroxy-3-oxobutyl phosphate + 5-amino-6-(D-ribitylamino)uracil = 6,7-dimethyl-8-(1-D-ribityl)lumazine + phosphate + 2 H2O + H(+) [RHEA:26152]
